Organism: Saccharopolyspora hordei. Proteins placed by automatic annotation (unreviewed entries).

Sub-pathway: D-alanine from L-alanine
Step 1 of 1: alanine racemase (EC 5.1.1.1). Genes: HNR68_001218 (A0A853AF48)
  L-alanine = D-alanine [RHEA:20249]

Pathway: D-alanine biosynthesis (amino-acid biosynthesis) in Saccharopolyspora hordei.
